Tetrahydrofolate interconversion in Chlorogloeopsis fritschii PCC 6912

Class: One-carbon metabolism. Proteins placed by automatic annotation (unreviewed entries).

Member: glycine hydroxymethyltransferase (EC 2.1.2.1). Genes: glyA (PCC6912_53320, A0A3S0ZX19)
  (6R)-5,10-methylene-5,6,7,8-tetrahydrofolate + glycine + H2O = (6S)-5,6,7,8-tetrahydrofolate + L-serine [RHEA:15481]
Member: methylenetetrahydrofolate reductase (NADH) (EC 1.5.1.54); methylenetetrahydrofolate reductase [NAD(P)H] (EC 1.5.1.20). Genes: PCC6912_49310 (A0A433N1Y7)
  (6S)-5-methyl-5,6,7,8-tetrahydrofolate + NAD(+) = (6R)-5,10-methylene-5,6,7,8-tetrahydrofolate + NADH + H(+) [RHEA:19821]
Member: methylenetetrahydrofolate dehydrogenase (NADP(+)) (EC 1.5.1.5); methenyltetrahydrofolate cyclohydrolase (EC 3.5.4.9). Genes: folD (PCC6912_47790, A0A3S1AC97)
  (6R)-5,10-methylene-5,6,7,8-tetrahydrofolate + NADP(+) = (6R)-5,10-methenyltetrahydrofolate + NADPH [RHEA:22812]
  (6R)-5,10-methenyltetrahydrofolate + H2O = (6R)-10-formyltetrahydrofolate + H(+) [RHEA:23700]
